Organism: Brassica rapa
Source: MapMan bin assignment (PLAZA 5.0)

Atypical quiescin sulfhydryl oxidase (3):
BraA09t41536Z, BraA06t24284Z, BraA02t08194Z

MapMan bin: Protein modification > cysteine disulfide formation > apoplast
Identifier: 18.12.4
Parent bin: Protein modification > cysteine disulfide formation
Child terms with annotated genes: Protein modification > cysteine disulfide formation > apoplast > atypical quiescin sulfhydryl oxidase (QSOX) (3)
